A KEGG organism pathway
Organism: Pseudomonas simiae PCL1751 (Prokaryotes > Bacteria > other Gammaproteobacteria > Pseudomonas)
The steps and any description are KEGG's general ones. This genome's genes are matched to them by orthology.

Reaction sequence 1:
1. D-Glucose 1-phosphate => dTDP-glucose. dTTP + D-Glucose 1-phosphate <=> Diphosphate + dTDP-glucose (R02328, EC 2.7.7.24). Catalysed by glucose-1-phosphate thymidylyltransferase: rfbA (PF1751_v1c02570).
2. dTDP-glucose => dTDP-4-oxo-6-deoxy-D-glucose. dTDP-glucose <=> dTDP-4-oxo-6-deoxy-D-glucose + H2O (R06513, EC 4.2.1.46). Catalysed by dTDP-glucose 4,6-dehydratase: rfbB (PF1751_v1c02580).
3. dTDP-4-oxo-6-deoxy-D-glucose <=> dTDP-4-dehydro-beta-L-rhamnose (R06514, EC 5.1.3.13). Catalysed by dTDP-4-dehydrorhamnose 3,5-epimerase: rfbC (PF1751_v1c02560).
4. dTDP-4-dehydro-beta-L-rhamnose => dTDP-L-rhamnose. dTDP-L-rhamnose + NADP+ <=> dTDP-4-dehydro-beta-L-rhamnose + NADPH + H+ (R02777, EC 1.1.1.133). Catalysed by dTDP-4-dehydrorhamnose reductase: rfbD (PF1751_v1c02550), PF1751_v1c49080.

Compounds on the reference map, across all species:
D-Glucose 1-phosphate; dTDP-4-dehydro-beta-L-rhamnose; dTDP-glucose; dTDP-6-deoxy-beta-L-talose; dTDP-L-rhamnose; dTDP-4-amino-4,6-dideoxy-D-glucose; dTDP-D-glucuronate; dTDP-3,4-dioxo-2,6-dideoxy-D-glucose; dTDP-D-fucose; dTDP-4-dimethylamino-4,6-dideoxy-5-C-methyl-D-allose; dTDP-4-oxo-5-C-methyl-L-rhamnose; dTDP-4-amino-4,6-dideoxy-5-C-methyl-D-allose; dTDP-4-oxo-6-deoxy-D-glucose; dTDP-3-oxo-6-deoxy-D-glucose; dTDP-3-oxo-4,6-dideoxy-D-glucose; dTDP-3-amino-3,4,6-trideoxy-D-glucose; dTDP-D-desosamine; dTDP-6-deoxy-D-allose; dTDP-3-methyl-4-oxo-2,6-dideoxy-L-allose; dTDP-L-mycarose; Maltol; dTDP-L-megosamine; dTDP-L-olivose; dTDP-L-oleandrose; dTDP-4-oxo-2,6-dideoxy-D-glucose; dTDP-3-amino-3,6-dideoxy-D-glucose; dTDP-4-oxo-6-deoxy-D-allose; dTDP-4-oxo-2,6-dideoxy-L-mannose; dTDP-4-oxo-2,6-dideoxy-D-allose; dTDP-D-mycaminose; dTDP-3-amino-2,3,6-trideoxy-4-keto-D-glucose; dTDP-5-dimethyl-L-lyxose; dTDP-3-oxo-2,6-dideoxy-D-glucose; dTDP-2,6-dideoxy-D-kanosamine; dTDP-D-angolosamine; dTDP-4-oxo-2,3,6-trideoxy-D-glucose; dTDP-4-amino-2,3,4,6-tetradeoxy-D-glucose; dTDP-D-forosamine; dTDP-3-methyl-4-oxo-2,6-dideoxy-D-glucose; dTDP-3-amino-3,6-dideoxy-alpha-D-galactopyranose; dTDP-3-dimethylamino-3,6-dideoxy-alpha-D-galactopyranose; dTDP-3-dehydro-6-deoxy-alpha-D-galactopyranose; dTDP-3-acetamido-3,6-dideoxy-alpha-D-galactopyranose; dTDP-alpha-D-fucofuranose; dTDP-3-O-methyl-4-oxo-2,6-dideoxy-L-mannose; dTDP-3-N,N-dimethylamino-2,3,6-trideoxy-4-keto-D-glucose; dTDP-3-N,N-dimethylamino-4-oxo-2,3,6-trideoxy-L-allose; dTDP-4-hydroxyamino-4,6-dideoxy-alpha-D-glucose; dTDP-4-deoxy-4-thio-alpha-D-digitoxose; dTDP-3-O-methyl-beta-L-rhamnose; dTDP-4-oxo-alpha-D-xylose; dTDP-4-oxo-2-deoxy-alpha-D-pentos-2-ene; dTDP-4-oxo-2-deoxy-beta-L-xylose; dTDP-4-amino-2,4-dideoxy-beta-L-xylose; dTDP-4-methylamino-2,4-dideoxy-beta-L-xylose; dTDP-4-ethylamino-3-O-methyl-2,4-dideoxy-L-threo-pentopyranose; dTDP-3-methyl-4-oxo-alpha-D-ribopyranose; dTDP-madurosamine

Name of this pathway: Polyketide sugar unit biosynthesis - Pseudomonas simiae PCL1751
KEGG pathway pfw00523
Class: Metabolism > Metabolism of terpenoids and polyketides

Modules complete in this genome:
* dTDP-L-Rha biosynthesis, Glc-1P => dTDP-L-Rha (M00793)

Related pathways:
* Novobiocin biosynthesis; Amino sugar and nucleotide sugar metabolism; Streptomycin biosynthesis
